Creatine biosynthesis in Anoplopoma fimbria

Class: Amine and polyamine biosynthesis. Proteins placed by automatic annotation (unreviewed entries).

Sub-pathway: creatine from L-arginine and glycine
Step 2 of 2: guanidinoacetate N-methyltransferase (EC 2.1.1.2). Genes: GAMT (C3KGW4)
  guanidinoacetate + S-adenosyl-L-methionine = creatine + S-adenosyl-L-homocysteine + H(+) [RHEA:10656]
